Organism: Homo sapiens

Components:
1. FAM193A (Protein FAM193A, UniProt P78312)
2. CNTRL (Centriolin, UniProt Q7Z7A1)
3. SYCE1 (Synaptonemal complex central element protein 1, UniProt Q8N0S2)
4. GOLGA1 (Golgin subfamily A member 1, UniProt Q92805)
5. CCDC88C (Protein Daple, UniProt Q9P219)

hu.MAP: huMAP3_10206.1
Evidence: machine learning method evidence used in automatic assertion (ECO:0008004)

Complex: Predicted complex CCDC88C-CNTRL-FAM193A-GOLGA1 and others
Complex Portal accession: CPX-21753